A KEGG organism pathway
Organism: Arcobacter defluvii (Prokaryotes > Bacteria > Campylobacterota > Arcobacter)
Projected from a reference pathway through KEGG orthologs, so not all of it need apply to this organism.

Reactions:
  L-Aspartate => 4-Phospho-L-aspartate. ATP + L-Aspartate <=> ADP + 4-Phospho-L-aspartate (R00480, EC 2.7.2.4). Catalysed by aspartate kinase: lysC (ADFLV_1567).
  Sulfate => Adenylyl sulfate. ATP + Sulfate <=> Diphosphate + Adenylyl sulfate (R00529, EC 2.7.7.4). Catalysed by sulfate adenylyltransferase subunit 1: cysN (ADFLV_2965); sulfate adenylyltransferase subunit 2: cysD (ADFLV_2964).
  Pyruvate + L-Aspartate 4-semialdehyde => (2S,4S)-4-Hydroxy-2,3,4,5-tetrahydrodipicolinate. L-Aspartate 4-semialdehyde + Pyruvate <=> (2S,4S)-4-Hydroxy-2,3,4,5-tetrahydrodipicolinate + H2O (R10147, EC 4.3.3.7). Catalysed by 4-hydroxy-tetrahydrodipicolinate synthase: dapA (ADFLV_1044).
  (2S,4S)-4-Hydroxy-2,3,4,5-tetrahydrodipicolinate => 2,3,4,5-Tetrahydrodipicolinate. 2,3,4,5-Tetrahydrodipicolinate + NAD+ + H2O <=> (2S,4S)-4-Hydroxy-2,3,4,5-tetrahydrodipicolinate + NADH + H+ (R04198, EC 1.17.1.8). Catalysed by 4-hydroxy-tetrahydrodipicolinate reductase: dapB (ADFLV_2711).
  (2S,4S)-4-Hydroxy-2,3,4,5-tetrahydrodipicolinate => 2,3,4,5-Tetrahydrodipicolinate. 2,3,4,5-Tetrahydrodipicolinate + NADP+ + H2O <=> (2S,4S)-4-Hydroxy-2,3,4,5-tetrahydrodipicolinate + NADPH + H+ (R04199, EC 1.17.1.8). Catalysed by 4-hydroxy-tetrahydrodipicolinate reductase: dapB.

Other genes on the map:
  asd (ADFLV_2366): aspartate-semialdehyde dehydrogenase [K00133; EC 1.2.1.11]

The pathway described above: Monobactam biosynthesis - Arcobacter defluvii
KEGG pathway adz00261
Class: Metabolism > Biosynthesis of other secondary metabolites
